Organism: Spirosoma endophyticum. Proteins placed by automatic annotation (unreviewed entries).

Other members. Genes: SAMN05216167_103130 (A0A1I1P649)

Pathway: UMP biosynthesis via salvage pathway (pyrimidine metabolism) in Spirosoma endophyticum.
